EMBL GEMs Pseudomonas formosensis JCM 18415, a genome-scale metabolic model of Pseudomonas formosensis JCM 18415: subsystems with one or two reactions
The model file names no subsystems; reactions are grouped by the subsystem or pathway that their identifiers have in BiGG, VMH, KEGG or MetaCyc, so a group may be only a fragment of its pathway.

- CoA + 3-Oxoadipyl-CoA → Acetyl-CoA + Succinyl-CoA in the cytosol. 3-oxoadipyl-CoA thiolase (EC 2.3.1.174), encoded by WP_090538782.1 or WP_090540781.1.
Subsystem: Benzoate degradation

- ATP + Deoxycytidine → ADP + DCMP + H+ in the cytosol. Deoxycytidine kinase (EC 2.7.1.145, 2.7.1.213, 2.7.1.74), no gene assigned.
Subsystem: Nucleotides and nucleic acids

- 5-amino-1-(5-phospho-D-ribosyl)imidazole + 2 H+ → 4-Amino-5-hydroxymethyl-2-methylpyrimidine + Glycolaldehyde + Phosphate in the cytosol. 4 amino 5 hydroxymethyl 2 methylpyrimidine synthetase, no gene assigned.
Subsystem: Thiamine metabolism

- 5-amino-1-(5-phospho-D-ribosyl)imidazole + CO2 ⇌ 5-amino-1-(5-phospho-D-ribosyl)imidazole-4-carboxylate + H+ in the cytosol. Phosphoribosylaminoimidazole carboxylase (EC 4.1.1.21), encoded by WP_090539421.1 and WP_090539424.1.
Subsystem: IMP Biosynthesis

- D-Glyceraldehyde + H+ + NADPH → Glycerol + NADP+ in the cytosol. Alcohol dehydrogenase  glycerol  NADP (EC 1.1.1.72), encoded by WP_090536597.1 or WP_090540574.1.
- D-Glyceraldehyde + H2O + NAD+ → (R)-Glycerate + 2 H+ + NADH in the cytosol. D-Glyceraldehyde dehydrogenase (EC 1.2.1.3), encoded by WP_090536568.1.
Subsystem: Glycerolipid metabolism

- Formaldehyde + H2O + NAD+ → Formate + 2 H+ + NADH in the cytosol. Aldehyde dehydrogenase  formaldehyde  NAD (EC 1.2.1.46), encoded by WP_090536568.1 or WP_090538188.1.
Subsystem: Redox Metabolism

- Betaine aldehyde + H2O + NADP+ → Glycine betaine + 2 H+ + NADPH in the cytosol. Betaine-aldehyde dehydrogenase (EC 1.2.1.8), no gene assigned.
- H2O + Choline sulfate → Choline + H+ + Sulfate in the cytosol. CHOLINE-SULFATASE-RXN (EC 3.1.6.6), encoded by WP_090536382.1.
Subsystem: Alternate Carbon and Nitrogen source, Amines and Polyamines Metabolism

- Choline + NAD+ → Betaine aldehyde + H+ + NADH in the cytosol. Choline dehydrogenase (EC 1.1.1.1), encoded by WP_090540294.1 or WP_090541145.1.
- L-Alanine + Reduced glutathione → Cys-Gly + 5 L Glutamyl L alanine in the cytosol. G glutamyltransferase (EC 2.3.2.2), encoded by WP_090540908.1.
Subsystem: Other Amino Acid Metabolism

- Choline + FAD → Betaine aldehyde + FADH2 in the cytosol. Choline dehydrogenase  FAD dependent (EC 1.1.99.1), encoded by WP_090539343.1.
Subsystem: Other function

- ATP [cytosol] + H2O [cytosol] + Choline sulfate [periplasm] → ADP [cytosol] + H+ [cytosol] + Phosphate [cytosol] + Choline sulfate [cytosol]. Choline sulfate ABC transporter, no gene assigned.
Subsystem: Transport, ABC system

- Cyanate [extracellular space] + H+ [extracellular space] → Cyanate [cytosol] + H+ [cytosol]. Cyanate transport via proton symport, encoded by WP_090538725.1.
- H+ [extracellular space] + Phenylpropanoate [extracellular space] ⇌ H+ [cytosol] + Phenylpropanoate [cytosol]. 3-phenylpropionate transport via proton symport, reversible, encoded by WP_090538521.1.
Subsystem: Putative Transporters

- ATP + Deoxyadenosine → ADP + DAMP + H+ in the cytosol. Deoxyadenosine kinase (EC 2.7.1.76), no gene assigned.
- ATP + Deoxyguanosine → ADP + DGMP + H+ in the cytosol. Deoxyguanosine kinase (EC 2.7.1.113, 2.7.1.145, 2.7.1.74), no gene assigned.
Subsystem: Purine metabolism

- GTP + 3 H2O → Formate + 2 H+ + Diphosphate + 2 5 Diamino 6 hydroxy 4 5 phosphoribosylamino pyrimidine in the cytosol. GTP cyclohydrolase II, encoded by WP_090540654.1 or WP_090540657.1.
- H+ + H2O + 2 5 Diamino 6 hydroxy 4 5 phosphoribosylamino pyrimidine → 5-Amino-6-(5'-phosphoribosylamino)uracil + Ammonium in the cytosol. Diaminohydroxyphosphoribosylaminopyrimidine deaminase, encoded by WP_090540760.1.
Subsystem: Riboflavin metabolism

- FAD + Glycerol 3-phosphate → Dihydroxyacetone phosphate + FADH2 in the cytosol. Glycerol-3-phosphate dehydrogenase (FAD) (EC 1.1.99.5), encoded by WP_090536887.1 or WP_090538987.1.
- Acetoacetate + Succinyl-CoA → Acetoacetyl-CoA + Succinate in the cytosol. 3-oxoacid CoA-transferase (Succinyl-CoA: acetoacetate) (EC 2.8.3.5), encoded by WP_090540783.1 and WP_090540784.1.
Subsystem: Central Metabolism

- 5 L Glutamyl L alanine → L-Alanine + 5-Oxoproline in the cytosol. GGLUCT2, no gene assigned.
Subsystem: Membrane Metabolism

- Glyoxylate + H2O + NAD+ → 2 H+ + NADH + Oxalate in the cytosol. Glyoxylate oxidase, encoded by WP_090536568.1.
Subsystem: Glyoxylate and dicarboxylate metabolism

- ATP + (R)-Glycerate → 3-Phospho-D-glycerate + ADP + H+ in the cytosol. Glycerate kinase (EC 2.7.1.31), encoded by WP_090539407.1.
Subsystem: Glyoxylate Metabolism

- 2 Reduced glutathione + Hydrogen peroxide → Oxidized glutathione + 2 H2O in the cytosol. Glutathione peridoxase (EC 1.11.1.9), encoded by WP_090536026.1.
- ATP + 2 H2O + 5-Oxoproline → ADP + L-Glutamate + H+ + Phosphate in the cytosol. 5-Oxoproline amidohydrolase (ATP-hydrolysing) (ir) (EC 3.5.2.9), no gene assigned.
Subsystem: Glutathione metabolism

- 2-Hydroxyhepta-2-4-dienedioate ⇌ 2-Oxohept-3-ene-1,7-dioate in the cytosol. 2-hydroxyhepta-2,4-diene-1,7-dioate isomerase, encoded by WP_090539129.1.
- H2O + 2-Oxohept-3-ene-1,7-dioate → 2,4-Dihydroxyhept-2-enedioate in the cytosol. 2-oxo-hept-3-ene-1,7-dioate hydratase (EC 4.2.1.-), encoded by WP_090536288.1.
Subsystem: Tyrosine metabolism

- Hydroxymethylglutaryl CoA → Acetoacetate + Acetyl-CoA in the cytosol. Hydroxymethylglutaryl-CoA lyase (EC 4.1.3.4), encoded by WP_090536368.1 or WP_090540786.1.
Subsystem: Terpenoid backbone biosynthesis

- L-Homoserine + NAD+ ⇌ L-Aspartate 4-semialdehyde + H+ + NADH in the cytosol. HSDx (EC 1.1.1.3), encoded by WP_090536112.1.
Subsystem: Glycine, serine, alanine, and threonine metabolism

- L-Glutamate + 3-(Imidazol-4-yl)-2-oxopropyl phosphate → 2-Oxoglutarate + H+ + L-Histidinol phosphate in the cytosol. Histidinol phosphate transaminase (EC 2.6.1.9), encoded by WP_090537800.1.
- H2O + S-Ribosyl-L-homocysteine → L-Homocysteine + D-Ribose in the cytosol. 5 deoxyribos 5 ylhomocysteinase (EC 4.4.1.21), no gene assigned.
Subsystem: Amino acids and related molecules

- Potassium [cytosol] + H+ [extracellular space] → H+ [cytosol] + Potassium [extracellular space]. Potassium transport out via proton antiport, encoded by WP_090539041.1 or WP_090539044.1 or WP_090539046.1 or WP_090539050.1.
Subsystem: Channel-type facilitator

- H+ + H2O + 5-Methylcytosine ⇌ Ammonium + Thymine in the cytosol. 5-Methylcytosine aminohydrolase (EC 3.5.4.1), encoded by WP_090536846.1.
Subsystem: Nucleotide Metabolism

- 2-C-methyl-D-erythritol 2,4-cyclodiphosphate + H+ → 1-hydroxy-2-methyl-2-(E)-butenyl 4-diphosphate + H2O in the cytosol. 2C-methyl-D-erythritol 2,4 cyclodiphosphate dehydratase, encoded by WP_090540971.1.
Subsystem: Polyprenyl Metabolism

- D-Glucose 6-phosphate → 1D-myo-Inositol 1-phosphate in the cytosol. Myo Inositol 1 phosphate synthase (EC 5.5.1.4), no gene assigned.
Subsystem: Inositol phosphate metabolism

- CoA + NAD+ + (S)-Methylmalonate semialdehyde → CO2 + NADH + Propanoyl-CoA in the cytosol. (S)-Methylmalonate semialdehyde:NAD+ oxidoreductase (CoA-propanoylating) (EC 1.2.1.27), encoded by WP_090536361.1.
Subsystem: Propanoate metabolism

- H+ + Ammonia ⇌ Ammonium in the cytosol. Ammomnium proton dissociation, spontaneous (no gene).
Subsystem: Other

- ATP + H2O → ADP + H+ + Phosphate in the cytosol. Nucleoside-triphosphatase (ATP) (EC 3.6.4.9), encoded by WP_090536465.1 or WP_090539725.1 or WP_090539830.1.
- ATP + H2O → ADP + H+ + Phosphate in the cytosol. ATP maintenance requirement (EC 3.6.1.15, 3.6.1.3, 3.6.1.5), spontaneous (no gene).
Subsystem: Biomass and maintenance functions

- 2-Oxobutanoate + CoA + NAD+ → CO2 + NADH + Propanoyl-CoA in the cytosol. 2-Oxobutanoate dehydrogenase, cytosolic, encoded by WP_090536728.1 and WP_090540247.1 and WP_090540249.1 and WP_090540286.1.
- L-Serine → H+ + Pyruvate + Ammonia in the cytosol. SER AL (EC 4.3.1.19), encoded by WP_090539113.1.
Subsystem: Glycine, serine and threonine metabolism

- Phenylacetic acid [extracellular space] ⇌ Phenylacetic acid [periplasm]. Phenylacetic acid transport via outer membrane porin, encoded by WP_090536344.1 or WP_090536939.1.
Subsystem: Aromatic Acid Breakdown

- H+ + Pyruvate + Lipoamide → CO2 + S-Acetyldihydrolipoamide in the cytosol. Pyruvate dehydrogenase (lipoamide) (EC 1.2.4.1), encoded by WP_090538378.1.
- CoA + S-Acetyldihydrolipoamide ⇌ Acetyl-CoA + Dihydrolipoamide in the cytosol. Pyruvate dehydrogenase (dihydrolipoamide) reversible (EC 2.3.1.12), encoded by WP_090538380.1.
Subsystem: Gluconeogenesis

- ATP + Diphosphate → ADP + Inorganic triphosphate in the cytosol. Polyphosphate kinase, encoded by WP_090538829.1.
Subsystem: Respiration

- ATP + D-Ribulose 5-phosphate → ADP + H+ + D-Ribulose 1,5-bisphosphate in the cytosol. Phosphoribulokinase (EC 2.7.1.19), encoded by WP_090537606.1.
Subsystem: Calvin cycle/Pentose phosphate pathway

- O2 + D-Ribulose 1,5-bisphosphate → 2-Phosphoglycolate + 3-Phospho-D-glycerate + 2 H+ in the cytosol. Ribulose-bisphosphate carboxylase (EC 4.1.1.39), no gene assigned.
Subsystem: Carbon fixation

- ATP + H+ + Sulfate → Adenosine 5'-phosphosulfate + Diphosphate in the cytosol. Sulfate adenylyltransferase (EC 2.7.7.4), encoded by WP_090535998.1 and WP_090535999.1.
Subsystem: Nucleotides

- H+ [extracellular space] + D-Sorbitol [extracellular space] → H+ [cytosol] + D-Sorbitol [cytosol]. D sorbitol transport in via proton symport, encoded by WP_090537595.1.
Subsystem: Secondary transporters

- Pyruvate + L-Serine ⇌ L-Alanine + Hydroxypyruvate in the cytosol. Serine-pyruvate aminotransferase (EC 2.6.1.51), encoded by WP_090538866.1.
Subsystem: Alanine, aspartate and glutamate metabolism

- H+ + NADPH + Succinyl-CoA ⇌ CoA + NADP+ + Succinic semialdehyde in the cytosol. Succinyl-coA reductase (NADPH) (EC 1.2.1.76), encoded by WP_090538895.1.
Subsystem: Oxidoreduction of electron transfer metabolites

- Hydrogen peroxide + Reduced thioredoxin → 2 H2O + Oxidized thioredoxin in the cytosol. Hydrogen peroxide reductase (thioredoxin) (EC 1.11.1.16), encoded by WP_090536026.1 or (WP_090538109.1 and WP_090538831.1) or (WP_090538109.1 and WP_090540662.1).
Subsystem: Cofactor and Prosthetic Group Metabolism